L-proline degradation into L-glutamate in Legionella septentrionalis

Class: Amino-acid degradation. Proteins placed by automatic annotation (unreviewed entries).

Sub-pathway: L-glutamate from L-proline
Step 2 of 2: L-glutamate gamma-semialdehyde dehydrogenase (EC 1.2.1.88); proline dehydrogenase (EC 1.5.5.2). Genes: putA (EKM59_03240, A0A3S0X1D5)
  L-glutamate 5-semialdehyde + NAD(+) + H2O = L-glutamate + NADH + 2 H(+) [RHEA:30235]
  L-proline + a quinone = (S)-1-pyrroline-5-carboxylate + a quinol + H(+) [RHEA:23784]
